L-alanine degradation via dehydrogenase pathway in Pseudolysinimonas yzui

Class: Amino-acid degradation. Proteins placed by automatic annotation (unreviewed entries).

Sub-pathway: NH(3) and pyruvate from L-alanine
Step 1 of 1: alanine dehydrogenase (EC 1.4.1.1). Genes: ald (GCM10011600_05010, A0A8J3GNG3)
  L-alanine + NAD(+) + H2O = pyruvate + NH4(+) + NADH + H(+) [RHEA:18405]
